Pathway: Bacterial chemotaxis - Lentisphaerae bacterium WC36
KEGG pathway lbac02030
Organism: Lentisphaerae bacterium WC36 (Prokaryotes > Bacteria > Lentisphaerota > unclassified Lentisphaerota)
Genes are placed on KEGG's reference pathway by orthology. The organism may not use every step.
Only part of this genome's gene assignments is listed here.
Class: Cellular Processes > Cell motility

Chemotaxis is the process by which cells sense chemical gradients in their environment and then move towards more favorable conditions. In chemotaxis, events at the receptors control autophosphorylation of the CheA histidine kinase, and the phosphohistidine is the substrate for the response regulator CheY, which catalyzes the transfer of the phosphoryl group to a conserved aspartate. The resulting CheY-P can interact with the switch mechanism in the motor. This interaction causes a change in behavior, such as in direction or speed of rotation of flagella.

Genes
- fliN (LJT99_01040): flagellar motor switch protein FliN [K02417]
